EMBL GEMs Piscicoccus intestinalis NBRC 104926: Pyrimidine catabolism
Organism: Piscicoccus intestinalis NBRC 104926
3 reactions and 2 genes.
The model file names no subsystems; reactions are grouped by the subsystem or pathway that their identifiers have in BiGG, VMH, KEGG or MetaCyc, so a group may be only a fragment of its pathway.

1. Dihydropyrimidinase (5,6-dihydrouracil) (DHPM1), EC 3.5.2.2
   5,6-dihydrouracil + H2O → H+ + N-Carbamoyl-beta-alanine  (cytosol)

2. B-ureidopropionase (UPPN), EC 3.5.1.6
   2 H+ + H2O + N-Carbamoyl-beta-alanine → Beta-Alanine + CO2 + Ammonium  (cytosol)
   Genes: WP_068427309.1

3. Dihydrouracil dehydrogenase (NADP) (DURAD), EC 1.3.1.2
   5,6-dihydrouracil + NADP+ ⇌ H+ + NADPH + Uracil  (cytosol)
   Genes: WP_068427096.1